Fatty Acid Metabolism in Arthrobacter cupressi CGMCC 1 10783
Subsystem of EMBL GEMs Arthrobacter cupressi CGMCC 1 10783, a genome-scale metabolic model of Arthrobacter cupressi CGMCC 1 10783. It holds 3 reactions and 2 genes.
The model file names no subsystems; reactions are grouped by the subsystem or pathway that their identifiers have in BiGG, VMH, KEGG or MetaCyc, so a group may be only a fragment of its pathway.

1. Fatty acid oxidation (octadecanoate)
   ATP + 9 Coenzyme A + 8 Flavin adenine dinucleotide oxidized + 8 H2O + 8 Nicotinamide adenine dinucleotide + Octadecanoate (n-C18:0) → 9 Acetyl-CoA + AMP + 8 Flavin adenine dinucleotide reduced + 8 H+ + 8 Nicotinamide adenine dinucleotide - reduced + Diphosphate  (cytosol)

2. Fatty acid synthase  n C140, EC 2.3.1.85
   Dodecanoate (n-C12:0) + 3 H+ + Malonyl-CoA + 2 Nicotinamide adenine dinucleotide phosphate - reduced → CO2 + Coenzyme A + H2O + 2 Nicotinamide adenine dinucleotide phosphate + Tetradecanoate (n-C14:0)  (cytosol)
   Genes: WP_074590153.1

3. PLCD
   H2O + Phosphatidyl 1D myo inositol → 1,2-Diacyl-sn-glycerol (dihexadecanoyl, n-C16:0) + H+ + 1D-myo-Inositol 1-phosphate  (cytosol)
   Genes: WP_074591297.1

Genes: WP_074590153.1, WP_074591297.1